MapMan bin: RNA processing > pre-mRNA splicing > U2-type-intron-specific major spliceosome > U1 small nuclear ribonucleoprotein particle (snRNP) > accessory protein activities > pre-mRNA-processing protein (PRP40A/B)
Species: Petunia axillaris
Database: MapMan bin assignment (PLAZA 5.0)
Identifier: 16.2.1.1.5.4
Parent bin: RNA processing > pre-mRNA splicing > U2-type-intron-specific major spliceosome > U1 small nuclear ribonucleoprotein particle (snRNP) > accessory protein activities

Genes assigned to this bin (2):
- Peaxi162Scf00152g00644
- Peaxi162Scf00453g00029
